3-deoxy-D-manno-octulosonate biosynthesis in Chryseobacterium ureilyticum

Class: Carbohydrate biosynthesis. Proteins placed by automatic annotation (unreviewed entries).

Sub-pathway: 3-deoxy-D-manno-octulosonate from D-ribulose 5-phosphate
Step 2 of 3: 3-deoxy-8-phosphooctulonate synthase (EC 2.5.1.55). Genes: SAMN05421786_101987 (A0A1N7L3U3)
  D-arabinose 5-phosphate + phosphoenolpyruvate + H2O = 3-deoxy-alpha-D-manno-2-octulosonate-8-phosphate + phosphate [RHEA:14053]
